# A6IHR3
Organism: Rattus norvegicus (translated from human by orthology)
Modification: deubiquitination

Substrates and sites (the sources may list a subunit or partner of the modifying enzyme):
- Ubl4a: Lys48 [SIGNOR; PMID 24424410]